Alpha-ribazole biosynthesis in Cohnella thailandensis

Class: Nucleoside biosynthesis. Proteins placed by automatic annotation (unreviewed entries).

Sub-pathway: alpha-ribazole from 5,6-dimethylbenzimidazole
Step 1 of 2: nicotinate-nucleotide--dimethylbenzimidazole phosphoribosyltransferase (EC 2.4.2.21). Genes: cobT (H7B67_13710, A0A841SV82)
  5,6-dimethylbenzimidazole + nicotinate beta-D-ribonucleotide = alpha-ribazole 5'-phosphate + nicotinate + H(+) [RHEA:11196]
